# Chloroalkane and chloroalkene degradation - Streptomyces anulatus
KEGG pathway sanl00625
Organism: Streptomyces anulatus (Prokaryotes > Bacteria > Actinomycetota > Streptomyces)
Genes are placed on KEGG's reference pathway by orthology. The organism may not use every step.
Only part of this genome's gene assignments is listed here.
Class: Metabolism > Xenobiotics biodegradation and metabolism

## Reactions
* Chloroacetaldehyde => Chloroacetic acid. Chloroacetaldehyde + NAD+ + H2O <=> Chloroacetic acid + NADH + H+ (R05286, EC 1.2.1.3). Catalysed by aldehyde dehydrogenase (NAD+): KZO11_04680, KZO11_06005, KZO11_09260, KZO11_15580, KZO11_23695.
* Chloroacetic acid => Glycolate. Chloroacetic acid + H2O <=> Glycolate + Hydrochloric acid (R05287, EC 3.8.1.2). Catalysed by 2-haloacid dehalogenase: KZO11_24165.
* trans-3-Chloro-2-propene-1-ol => trans-3-Chloroallyl aldehyde. trans-3-Chloro-2-propene-1-ol + NAD+ <=> trans-3-Chloroallyl aldehyde + NADH + H+ (R05233, EC 1.1.1.1). Catalysed by S-(hydroxymethyl)glutathione dehydrogenase / alcohol dehydrogenase: KZO11_06000, KZO11_09085, KZO11_09855; alcohol dehydrogenase, propanol-preferring: KZO11_01535.
* trans-3-Chloroallyl aldehyde => trans-3-Chloroacrylic acid. trans-3-Chloroallyl aldehyde + H2O <=> trans-3-Chloroacrylic acid + 2 H+ (R05237, EC 1.2.1.3). Catalysed by aldehyde dehydrogenase (NAD+): KZO11_04680, KZO11_06005, KZO11_09260, KZO11_15580, KZO11_23695.
* cis-3-Chloro-2-propene-1-ol => cis-3-Chloroallyl aldehyde. cis-3-Chloro-2-propene-1-ol + NAD+ <=> cis-3-Chloroallyl aldehyde + NADH + H+ (R05234, EC 1.1.1.1). Catalysed by S-(hydroxymethyl)glutathione dehydrogenase / alcohol dehydrogenase: KZO11_06000, KZO11_09085, KZO11_09855; alcohol dehydrogenase, propanol-preferring: KZO11_01535.
* cis-3-Chloroallyl aldehyde => cis-3-Chloroacrylic acid. cis-3-Chloroallyl aldehyde + H2O <=> cis-3-Chloroacrylic acid + 2 H+ (R05238, EC 1.2.1.3). Catalysed by aldehyde dehydrogenase (NAD+): KZO11_04680, KZO11_06005, KZO11_09260, KZO11_15580, KZO11_23695.
